Organism: Corynebacterium testudinoris. Proteins placed by automatic annotation (unreviewed entries).

Sub-pathway: 2-oxobutanoate from L-threonine
Step 1 of 1: threonine ammonia-lyase (EC 4.3.1.19). Genes: ilvA (CTEST_08815, A0A0G3HB99)
  L-threonine = 2-oxobutanoate + NH4(+) [RHEA:22108]

Sub-pathway: L-isoleucine from 2-oxobutanoate
Step 1 of 4: acetolactate synthase (EC 2.2.1.6). Genes: ilvB (CTEST_05625, A0A0G3H589), ilvH (CTEST_05630, A0A0G3HBL4)
  2 pyruvate + H(+) = (2S)-2-acetolactate + CO2 [RHEA:25249]
Step 2 of 4: ketol-acid reductoisomerase (NADP(+)) (EC 1.1.1.86); ketol-acid reductoisomerase [NAD(P)(+)] (EC 1.1.1.383). Genes: ilvC (CTEST_05635, A0A0G3H9J4)
  (2R)-2,3-dihydroxy-3-methylbutanoate + NADP(+) = (2S)-2-acetolactate + NADPH + H(+) [RHEA:22068]
  (2R,3R)-2,3-dihydroxy-3-methylpentanoate + NADP(+) = (S)-2-ethyl-2-hydroxy-3-oxobutanoate + NADPH + H(+) [RHEA:13493]
Step 3 of 4: dihydroxy-acid dehydratase (EC 4.2.1.9). Genes: ilvD (CTEST_05610, A0A0G3H9J1)
  (2R)-2,3-dihydroxy-3-methylbutanoate = 3-methyl-2-oxobutanoate + H2O [RHEA:24809]
  (2R,3R)-2,3-dihydroxy-3-methylpentanoate = (S)-3-methyl-2-oxopentanoate + H2O [RHEA:27694]
Step 4 of 4: branched-chain-amino-acid transaminase (EC 2.6.1.42). Genes: ilvE (CTEST_09120, A0A0G3HBF0)
  L-isoleucine + 2-oxoglutarate = (S)-3-methyl-2-oxopentanoate + L-glutamate [RHEA:24801]
  L-leucine + 2-oxoglutarate = 4-methyl-2-oxopentanoate + L-glutamate [RHEA:18321]
  L-valine + 2-oxoglutarate = 3-methyl-2-oxobutanoate + L-glutamate [RHEA:24813]

Pathway: L-isoleucine biosynthesis (amino-acid biosynthesis) in Corynebacterium testudinoris.
